Glycerophospholipid metabolism in Bacteroides coprocola M16 DSM 17136
Subsystem of AGORA2 Bacteroides coprocola M16 DSM 17136, a genome-scale metabolic model of Bacteroides coprocola M16 DSM 17136, version 2.01. It holds 122 reactions and 14 genes.

reaction | equation | compartment | EC | gene rule | PMID
1-tetradecanoyl-sn-glycerol 3-phosphate O-acyltransferase (n-C12:0) | 1-acyl-sn-glycerol 3-phosphate(2-) + Dodecanoyl-ACP (n-C12:0ACP) → acyl carrier protein + 1,2-didodecanoyl-sn-glycerol 3-phosphate | cytosol | 2.3.1.51 | 470145.6.peg.934 | -
2-methylbutanoyl-CoA[acyl-carrier-protein] transferase | 2-methylbutanoyl-CoA(4-) + acyl carrier protein ⇌ 2-methylbutanoyl-ACP,2-methylbutyryl-ACP + CoA | cytosol | 2.3.1.180 | 470145.6.peg.1456 | -
14-methyl-hexa-decanoyl-ACP[acyl-carrier-protein] transferase | 14-methyl-hexa-decanoyl-ACP + CoA ⇌ acyl carrier protein + fa12coa,Anteiso-C17:0 CoA Anteisoheptadecanoyl-CoA | cytosol | 2.3.1.180 | 470145.6.peg.1456 | -
12-methyl-tetra-decanoyl-ACP[acyl-carrier-protein] transferase | 12-methyl-tetra-decanoyl-ACP + CoA ⇌ acyl carrier protein + fa4coa,Anteiso-C15:0 CoA Anteisopentadecanoyl-CoA | cytosol | 2.3.1.180 | 470145.6.peg.1456 | -
2-methylpropionyl-CoA[acyl-carrier-protein] transferase | acyl carrier protein + isobutyryl-CoA(4-) ⇌ 2-methylpropionyl-ACP,isobutyryl-ACP + CoA | cytosol | 2.3.1.180 | 470145.6.peg.1456 | -
14-methyl-pentadecanoyl-ACP[acyl-carrier-protein] transferase | 14-methyl-pentadecanoyl-ACP + CoA ⇌ acyl carrier protein + fa6coa,Iso-C16:0 CoA Isohexadecanoyl-CoA | cytosol | 2.3.1.180 | 470145.6.peg.1456 | -
15-methyl-hexa-decanoyl-ACP[acyl-carrier-protein] transferase | 15-methyl-hexa-decanoyl-ACP + CoA ⇌ acyl carrier protein + fa11coa, Iso-C17:0 CoA Isoheptadecanoyl-CoA | cytosol | 2.3.1.180 | 470145.6.peg.1456 | -
13-methyl-tetra-decanoyl-ACP[acyl-carrier-protein] transferase | 13-methyl-tetra-decanoyl-ACP + CoA ⇌ acyl carrier protein + fa3coa,Iso-C15:0 CoA Isopentadecanoyl-CoA | cytosol | 2.3.1.180 | 470145.6.peg.1456 | -
12-methyl-tridecanoyl-ACP[acyl-carrier-protein] transferase | 12-methyl-tridecanoyl-ACP + CoA ⇌ acyl carrier protein + fa1coa,Iso-C14:0 CoA Isotetradecanoyl-CoA | cytosol | 2.3.1.180 | 470145.6.peg.1456 | -
3-methylbutanoyl-CoA[acyl-carrier-protein] transferase | acyl carrier protein + Isovaleryl-CoA ⇌ 3-methylbutanoyl-ACP,isovaleryl-ACP + CoA | cytosol | 2.3.1.180 | 470145.6.peg.1456 | -
hexadecanoyl-ACP[acyl-carrier-protein] transferase | CoA + Palmitoyl-ACP (n-C16:0ACP) ⇌ acyl carrier protein + Palmitoyl-CoA (n-C16:0CoA) | cytosol | 2.3.1.180 | 470145.6.peg.1456 | -
stearyl-ACP[acyl-carrier-protein] transferase | CoA + Octadecanoyl-ACP (n-C18:0ACP) ⇌ acyl carrier protein + Stearoyl-CoA (n-C18:0CoA) | cytosol | 2.3.1.180 | 470145.6.peg.1456 | -
tetradecanoyl-ACP[acyl-carrier-protein] transferase | CoA + Myristoyl-ACP (n-C14:0ACP) ⇌ acyl carrier protein + Tetradecanoyl-CoA (n-C14:0CoA) | cytosol | 2.3.1.180 | 470145.6.peg.1456 | -
myristoyl-1-acylglycerol-3-phosphate O-acyltransferase | 1-tetradecanoyl-sn-glycerol 3-phosphate + Tetradecanoyl-CoA (n-C14:0CoA) → CoA + 1,2-ditetradecanoyl-sn-glycerol 3-phosphate | cytosol | 2.3.1.51 | 470145.6.peg.934 | -
CDP-diacylglycerol synthetase (n-C14:0) | CTP + H+ + 1,2-ditetradecanoyl-sn-glycerol 3-phosphate → CDP-1,2-ditetradecanoylglycerol + Diphosphate | cytosol | 2.7.7.41 | 470145.6.peg.3504 | -
Phosphatidylglycerol synthase (n-C14:0) | CDP-1,2-ditetradecanoylglycerol + Glycerol 3-phosphate → CMP + H+ + Phosphatidylglycerophosphate (ditetradecanoyl, n-C14:0) | cytosol | 2.7.8.5 | 470145.6.peg.1392 | -
phosphatidylglycerol phosphate phosphatase (n-C14:0) | H2O + Phosphatidylglycerophosphate (ditetradecanoyl, n-C14:0) → Phosphatidylglycerol (ditetradecanoyl, n-C14:0) + phosphate | cytosol | 3.1.3.27 | 470145.6.peg.1391 | -
myristoyl-cardiolipin synthase | 2 Phosphatidylglycerol (ditetradecanoyl, n-C14:0) ⇌ cardiolipin (tetratetradecanoyl, n-C14:0) + Glycerol | cytosol | 2.7.8.- | 470145.6.peg.1787 or 470145.6.peg.232 | -
palmitoyl-cardiolipin synthase | 2 Phosphatidylglycerol (dihexadecanoyl, n-C16:0) ⇌ cardiolipin (tetrahexadecanoyl, n-C16:0) + Glycerol | cytosol | 2.7.8.- | 470145.6.peg.1787 or 470145.6.peg.232 | -
stearoyl-cardiolipin synthase | 2 Phosphatidylglycerol (dioctadecanoyl, n-C18:0) ⇌ cardiolipin (tetraoctadecanoyl, n-C18:0) + Glycerol | cytosol | 2.7.8.- | 470145.6.peg.1787 or 470145.6.peg.232 | -
anteisopentadecanoyl-cardiolipin synthase | 2 Phosphatidylglycerol (12-methyl-tetradecanoyl, anteiso-C15) ⇌ cardiolipin (12-methyl-tetradecanoyl, anteiso-C15) + Glycerol | cytosol | 2.7.8.- | 470145.6.peg.1787 or 470145.6.peg.232 | -
anteisoheptadecanoyl-cardiolipin synthase | 2 Phosphatidylglycerol (14-methyl-hexadecanoyl, anteiso-C17) ⇌ cardiolipin (14-methyl-hexadecanoyl, anteiso-C17) + Glycerol | cytosol | 2.7.8.- | 470145.6.peg.1787 or 470145.6.peg.232 | -
isotetradecanoyl-cardiolipin synthase | 2 Phosphatidylglycerol (12-methyltridecanoyl, iso-C14) ⇌ cardiolipin (12-methyl-tridecanoyl, iso-C14) + Glycerol | cytosol | 2.7.8.- | 470145.6.peg.1787 or 470145.6.peg.232 | -
isopentadecanoyl-cardiolipin synthase | 2 Phosphatidylglycerol (13-methyltetradecanoyl, iso-C15) ⇌ cardiolipin (13-methyl-tetradecanoyl, iso-C15) + Glycerol | cytosol | 2.7.8.- | 470145.6.peg.1787 or 470145.6.peg.232 | -
isohexadecanoyl-cardiolipin synthase | 2 Phosphatidylglycerol (14-methylpentadecanoyl, iso-C16) ⇌ cardiolipin (14-methyl-pentadecanoyl, iso-C16) + Glycerol | cytosol | 2.7.8.- | 470145.6.peg.1787 or 470145.6.peg.232 | -
isoheptadecanoyl-cardiolipin synthase | 2 Phosphatidylglycerol (15-methyl-hexadecanoyl, iso-C17) ⇌ cardiolipin (15-methyl-hexadecanoyl, iso-C17) + Glycerol | cytosol | 2.7.8.- | 470145.6.peg.1787 or 470145.6.peg.232 | -
Phosphatidylserine syntase (n-C14:0) | CDP-1,2-ditetradecanoylglycerol + L-serine → CMP + H+ + phosphatidylserine (ditetradecanoyl, n-C14:0) | cytosol | 2.7.8.8 | 470145.6.peg.2758 | -
Phosphatidylserine decarboxylase (n-C14:0) | H+ + phosphatidylserine (ditetradecanoyl, n-C14:0) → CO2 + phosphatidylethanolamine (ditetradecanoyl, n-C14:0) | cytosol | 4.1.1.65 | 470145.6.peg.2759 | -
stearoyl-1-acylglycerol-3-phosphate O-acyltransferase | 1-octadecanoyl-sn-glycerol 3-phosphate + Stearoyl-CoA (n-C18:0CoA) → CoA + 1,2-dioctadecanoyl-sn-glycerol 3-phosphate | cytosol | 2.3.1.51 | 470145.6.peg.934 | -
CDP-diacylglycerol synthetase (n-C18:0) | CTP + H+ + 1,2-dioctadecanoyl-sn-glycerol 3-phosphate → CDP-1,2-dioctadecanoylglycerol + Diphosphate | cytosol | 2.7.7.41 | 470145.6.peg.3504 | -
Phosphatidylglycerol synthase (n-C18:0) | CDP-1,2-dioctadecanoylglycerol + Glycerol 3-phosphate → CMP + H+ + Phosphatidylglycerophosphate (dioctadecanoyl, n-C18:0) | cytosol | 2.7.8.5 | 470145.6.peg.1392 | -
phosphatidylglycerol phosphate phosphatase (n-C18:0) | H2O + Phosphatidylglycerophosphate (dioctadecanoyl, n-C18:0) → Phosphatidylglycerol (dioctadecanoyl, n-C18:0) + phosphate | cytosol | 3.1.3.27 | 470145.6.peg.1391 | -
Phosphatidylserine syntase (n-C18:0) | CDP-1,2-dioctadecanoylglycerol + L-serine → CMP + H+ + phosphatidylserine (dioctadecanoyl, n-C18:0) | cytosol | 2.7.8.8 | 470145.6.peg.2758 | -
Phosphatidylserine decarboxylase (n-C18:0) | H+ + phosphatidylserine (dioctadecanoyl, n-C18:0) → CO2 + phosphatidylethanolamine (dioctadecanoyl, n-C18:0) | cytosol | 4.1.1.65 | 470145.6.peg.2759 | -
palmitoyl-1-acylglycerol-3-phosphate O-acyltransferase | 1-hexadecanoyl-sn-glycerol 3-phosphate + Palmitoyl-CoA (n-C16:0CoA) → CoA + 1,2-dihexadecanoyl-sn-glycerol 3-phosphate | cytosol | 2.3.1.51 | 470145.6.peg.934 | -
CDP-diacylglycerol synthetase (n-C16:0) | CTP + H+ + 1,2-dihexadecanoyl-sn-glycerol 3-phosphate → CDP-1,2-dihexadecanoylglycerol + Diphosphate | cytosol | 2.7.7.41 | 470145.6.peg.3504 | -
Phosphatidylglycerol synthase (n-C16:0) | CDP-1,2-dihexadecanoylglycerol + Glycerol 3-phosphate → CMP + H+ + Phosphatidylglycerophosphate (dihexadecanoyl, n-C16:0) | cytosol | 2.7.8.5 | 470145.6.peg.1392 | -
phosphatidylglycerol phosphate phosphatase (n-C16:0) | H2O + Phosphatidylglycerophosphate (dihexadecanoyl, n-C16:0) → Phosphatidylglycerol (dihexadecanoyl, n-C16:0) + phosphate | cytosol | 3.1.3.27 | 470145.6.peg.1391 | -
Phosphatidylserine syntase (n-C16:0) | CDP-1,2-dihexadecanoylglycerol + L-serine → CMP + H+ + phosphatidylserine (dihexadecanoyl, n-C16:0) | cytosol | 2.7.8.8 | 470145.6.peg.2758 | -
Phosphatidylserine decarboxylase (n-C16:0) | H+ + phosphatidylserine (dihexadecanoyl, n-C16:0) → CO2 + phosphatidylethanolamine (dihexadecanoyl, n-C16:0) | cytosol | 4.1.1.65 | 470145.6.peg.2759 | -
isotetradecanoyl-1-acylglycerol-3-phosphate O-acyltransferase | 1-isotetradecanoyl-sn-glycerol 3-phosphate (12-methyl-tridecanoyl, iso-C14) + fa1coa,Iso-C14:0 CoA Isotetradecanoyl-CoA → CoA + H+ + 1,2-diisotetradecanoyl-sn-glycerol 3-phosphate (12-methyl-tridecanoyl, iso-C14) | cytosol | 2.3.1.51 | 470145.6.peg.934 | -
isotetradecanoyl-phosphatidate cytidylyltransferase | CTP + H+ + 1,2-diisotetradecanoyl-sn-glycerol 3-phosphate (12-methyl-tridecanoyl, iso-C14) → CDP-1,2-diisotetradecanoylglycerol (12-methyl-tridecanoyl, iso-C14) + Diphosphate | cytosol | 2.7.7.41 | 470145.6.peg.3504 | -
isotetradecanoyl-CDPdiacylglycerolsn-glycerol-3-phosphate 3-phosphatidyltransferase | CDP-1,2-diisotetradecanoylglycerol (12-methyl-tridecanoyl, iso-C14) + Glycerol 3-phosphate → CMP + H+ + Phosphatidylglycerophosphate (12-methyltridecanoyl, iso-C14) | cytosol | 2.7.8.5 | 470145.6.peg.1392 | -
isotetradecanoyl-Phosphatidylglycerophosphate phosphohydrolase | H2O + Phosphatidylglycerophosphate (12-methyltridecanoyl, iso-C14) → Phosphatidylglycerol (12-methyltridecanoyl, iso-C14) + phosphate | cytosol | 3.1.3.27 | 470145.6.peg.1391 | -
isotetradecanoyl-CDPdiacylglycerol-serine O-phosphatidyltransferase | CDP-1,2-diisotetradecanoylglycerol (12-methyl-tridecanoyl, iso-C14) + L-serine → CMP + H+ + Phosphatidylserine (12-methyl-tridecanoyl, iso-C14) | cytosol | 2.7.8.8 | 470145.6.peg.2758 | -
isotetradecanoyl-phosphatidylserine decarboxylase | H+ + Phosphatidylserine (12-methyl-tridecanoyl, iso-C14) → CO2 + Phosphatidylethanolamine (12-methyl-tridecanoyl, iso-C14) | cytosol | 4.1.1.65 | 470145.6.peg.2759 | -
isopentadecanoyl-1-acylglycerol-3-phosphate O-acyltransferase | 1-isopentadecanoyl-sn-glycerol 3-phosphate (13-methyl-tetradecanoyl, iso-C15) + fa3coa,Iso-C15:0 CoA Isopentadecanoyl-CoA → CoA + H+ + 1,2-diisopentadecanoyl-sn-glycerol 3-phosphate (13-methyl-tetradecanoyl, iso-C15) | cytosol | 2.3.1.51 | 470145.6.peg.934 | -
isopentadecanoyl-phosphatidate cytidylyltransferase | CTP + H+ + 1,2-diisopentadecanoyl-sn-glycerol 3-phosphate (13-methyl-tetradecanoyl, iso-C15) → CDP-1,2-diisopentadecanoylglycerol (13-methyl-tetradecanoyl, iso-C15) + Diphosphate | cytosol | 2.7.7.41 | 470145.6.peg.3504 | -
isopentadecanoyl-CDPdiacylglycerolsn-glycerol-3-phosphate 3-phosphatidyltransferase | CDP-1,2-diisopentadecanoylglycerol (13-methyl-tetradecanoyl, iso-C15) + Glycerol 3-phosphate → CMP + H+ + Phosphatidylglycerophosphate (13-methyltetradecanoyl, iso-C15) | cytosol | 2.7.8.5 | 470145.6.peg.1392 | -
isopentadecanoyl-Phosphatidylglycerophosphate phosphohydrolase | H2O + Phosphatidylglycerophosphate (13-methyltetradecanoyl, iso-C15) → Phosphatidylglycerol (13-methyltetradecanoyl, iso-C15) + phosphate | cytosol | 3.1.3.27 | 470145.6.peg.1391 | -
isopentadecanoyl-CDPdiacylglycerol-serine O-phosphatidyltransferase | CDP-1,2-diisopentadecanoylglycerol (13-methyl-tetradecanoyl, iso-C15) + L-serine → CMP + H+ + Phosphatidylserine (13-methyl-tetradecanoyl, iso-C15) | cytosol | 2.7.8.8 | 470145.6.peg.2758 | -
isopentadecanoyl-phosphatidylserine decarboxylase | H+ + Phosphatidylserine (13-methyl-tetradecanoyl, iso-C15) → CO2 + Phosphatidylethanolamine (13-methyl-tetradecanoyl, iso-C15) | cytosol | 4.1.1.65 | 470145.6.peg.2759 | -
isoheptadecanoyl-1-acylglycerol-3-phosphate O-acyltransferase | 1-isoheptadecanoyl-sn-glycerol 3-phosphate (15-methyl-hexadecanoyl, iso-C17) + fa11coa, Iso-C17:0 CoA Isoheptadecanoyl-CoA → CoA + 1,2-diisoheptadecanoyl-sn-glycerol 3-phosphate (15-methyl-hexadecanoyl, iso-C17) | cytosol | 2.3.1.51 | 470145.6.peg.934 | -
isoheptadecanoyl-phosphatidate cytidylyltransferase | CTP + H+ + 1,2-diisoheptadecanoyl-sn-glycerol 3-phosphate (15-methyl-hexadecanoyl, iso-C17) → CDP-1,2-diisoheptadecanoylglycerol (15-methyl-hexadecanoyl, iso-C17) + Diphosphate | cytosol | 2.7.7.41 | 470145.6.peg.3504 | -
isoheptadecanoyl-CDPdiacylglycerolsn-glycerol-3-phosphate 3-phosphatidyltransferase | CDP-1,2-diisoheptadecanoylglycerol (15-methyl-hexadecanoyl, iso-C17) + Glycerol 3-phosphate → CMP + H+ + Phosphatidylglycerophosphate (15-methyl-hexadecanoyl, iso-C17) | cytosol | 2.7.8.5 | 470145.6.peg.1392 | -
isoheptadecanoyl-Phosphatidylglycerophosphate phosphohydrolase | H2O + Phosphatidylglycerophosphate (15-methyl-hexadecanoyl, iso-C17) → Phosphatidylglycerol (15-methyl-hexadecanoyl, iso-C17) + phosphate | cytosol | 3.1.3.27 | 470145.6.peg.1391 | -
isoheptadecanoyl-CDPdiacylglycerol-serine O-phosphatidyltransferase | CDP-1,2-diisoheptadecanoylglycerol (15-methyl-hexadecanoyl, iso-C17) + L-serine → CMP + H+ + Phosphatidylserine (15-methyl-hexadecanoyl, iso-C17) | cytosol | 2.7.8.8 | 470145.6.peg.2758 | -
isoheptadecanoyl-phosphatidylserine decarboxylase | H+ + Phosphatidylserine (15-methyl-hexadecanoyl, iso-C17) → CO2 + Phosphatidylethanolamine (15-methyl-hexadecanoyl, iso-C17) | cytosol | 4.1.1.65 | 470145.6.peg.2759 | -
isohexadecanoyl-1-acylglycerol-3-phosphate O-acyltransferase | 1-isohexadecanoyl-sn-glycerol 3-phosphate (14-methyl-pentadecanoyl, iso-C16) + fa6coa,Iso-C16:0 CoA Isohexadecanoyl-CoA → CoA + H+ + 1,2-diisohexadecanoyl-sn-glycerol 3-phosphate (14-methyl-pentadecanoyl, iso-C16) | cytosol | 2.3.1.51 | 470145.6.peg.934 | -
isohexadecanoyl-phosphatidate cytidylyltransferase | CTP + H+ + 1,2-diisohexadecanoyl-sn-glycerol 3-phosphate (14-methyl-pentadecanoyl, iso-C16) → CDP-1,2-diisohexadecanoylglycerol (14-methyl-pentadecanoyl, iso-C16) + Diphosphate | cytosol | 2.7.7.41 | 470145.6.peg.3504 | -
isohexadecanoyl-CDPdiacylglycerolsn-glycerol-3-phosphate 3-phosphatidyltransferase | CDP-1,2-diisohexadecanoylglycerol (14-methyl-pentadecanoyl, iso-C16) + Glycerol 3-phosphate → CMP + H+ + Phosphatidylglycerophosphate (14-methylpentadecanoyl, iso-C16) | cytosol | 2.7.8.5 | 470145.6.peg.1392 | -
isohexadecanoyl-Phosphatidylglycerophosphate phosphohydrolase | H2O + Phosphatidylglycerophosphate (14-methylpentadecanoyl, iso-C16) → Phosphatidylglycerol (14-methylpentadecanoyl, iso-C16) + phosphate | cytosol | 3.1.3.27 | 470145.6.peg.1391 | -
isohexadecanoyl-CDPdiacylglycerol-serine O-phosphatidyltransferase | CDP-1,2-diisohexadecanoylglycerol (14-methyl-pentadecanoyl, iso-C16) + L-serine → CMP + H+ + Phosphatidylserine (14-methyl-pentadecanoyl, iso-C16) | cytosol | 2.7.8.8 | 470145.6.peg.2758 | -
isohexadecanoyl-phosphatidylserine decarboxylase | H+ + Phosphatidylserine (14-methyl-pentadecanoyl, iso-C16) → CO2 + Phosphatidylethanolamine (14-methyl-pentadecanoyl, iso-C16) | cytosol | 4.1.1.65 | 470145.6.peg.2759 | -
anteisopentadecanoyl-1-acylglycerol-3-phosphate O-acyltransferase | 1-anteisopentadecanoyl-sn-glycerol 3-phosphate (12-methyl-tetradecanoyl, anteiso-C15) + fa4coa,Anteiso-C15:0 CoA Anteisopentadecanoyl-CoA → CoA + H+ + 1,2-dianteisopentadecanoyl-sn-glycerol 3-phosphate (12-methyl-tetradecanoyl, anteiso-C15) | cytosol | 2.3.1.51 | 470145.6.peg.934 | -
anteisopentadecanoyl-phosphatidate cytidylyltransferase | CTP + H+ + 1,2-dianteisopentadecanoyl-sn-glycerol 3-phosphate (12-methyl-tetradecanoyl, anteiso-C15) → CDP-1,2-dianteisopentadecanoylglycerol (12-methyl-tetradecanoyl, anteiso-C15) + Diphosphate | cytosol | 2.7.7.41 | 470145.6.peg.3504 | -
anteisopentadecanoyl-CDPdiacylglycerolsn-glycerol-3-phosphate 3-phosphatidyltransferase | CDP-1,2-dianteisopentadecanoylglycerol (12-methyl-tetradecanoyl, anteiso-C15) + Glycerol 3-phosphate → CMP + H+ + Phosphatidylglycerophosphate (12-methyl-tetradecanoyl, anteiso-C15) | cytosol | 2.7.8.5 | 470145.6.peg.1392 | -
anteisopentadecanoyl-Phosphatidylglycerophosphate phosphohydrolase | H2O + Phosphatidylglycerophosphate (12-methyl-tetradecanoyl, anteiso-C15) → Phosphatidylglycerol (12-methyl-tetradecanoyl, anteiso-C15) + phosphate | cytosol | 3.1.3.27 | 470145.6.peg.1391 | -
anteisopentadecanoyl-CDPdiacylglycerol-serine O-phosphatidyltransferase | CDP-1,2-dianteisopentadecanoylglycerol (12-methyl-tetradecanoyl, anteiso-C15) + L-serine → CMP + H+ + Phosphatidylserine (12-methyl-tetradecanoyl, anteiso-C15) | cytosol | 2.7.8.8 | 470145.6.peg.2758 | -
anteisopentadecanoyl-phosphatidylserine decarboxylase | H+ + Phosphatidylserine (12-methyl-tetradecanoyl, anteiso-C15) → CO2 + Phosphatidylethanolamine (12-methyl-tetradecanoyl, anteiso-C15) | cytosol | 4.1.1.65 | 470145.6.peg.2759 | -
anteisoheptadecanoyl-1-acylglycerol-3-phosphate O-acyltransferase | 1-anteisoheptadecanoyl-sn-glycerol 3-phosphate (14-methyl-hexadecanoyl, anteiso-C17) + fa12coa,Anteiso-C17:0 CoA Anteisoheptadecanoyl-CoA → CoA + 1,2-dianteisoheptadecanoyl-sn-glycerol 3-phosphate (14-methyl-hexadecanoyl, anteiso-C17) | cytosol | 2.3.1.51 | 470145.6.peg.934 | -
anteisoheptadecanoyl-phosphatidate cytidylyltransferase | CTP + H+ + 1,2-dianteisoheptadecanoyl-sn-glycerol 3-phosphate (14-methyl-hexadecanoyl, anteiso-C17) → CDP-1,2-dianteisoheptadecanoylglycerol (14-methyl-hexadecanoyl, anteiso-C17) + Diphosphate | cytosol | 2.7.7.41 | 470145.6.peg.3504 | -
anteisoheptadecanoyl-CDPdiacylglycerolsn-glycerol-3-phosphate 3-phosphatidyltransferase | CDP-1,2-dianteisoheptadecanoylglycerol (14-methyl-hexadecanoyl, anteiso-C17) + Glycerol 3-phosphate → CMP + H+ + Phosphatidylglycerophosphate (14-methyl-hexadecanoyl, anteiso-C17) | cytosol | 2.7.8.5 | 470145.6.peg.1392 | -
anteisoheptadecanoyl-Phosphatidylglycerophosphate phosphohydrolase | H2O + Phosphatidylglycerophosphate (14-methyl-hexadecanoyl, anteiso-C17) → Phosphatidylglycerol (14-methyl-hexadecanoyl, anteiso-C17) + phosphate | cytosol | 3.1.3.27 | 470145.6.peg.1391 | -
anteisoheptadecanoyl-CDPdiacylglycerol-serine O-phosphatidyltransferase | CDP-1,2-dianteisoheptadecanoylglycerol (14-methyl-hexadecanoyl, anteiso-C17) + L-serine → CMP + H+ + Phosphatidylserine (14-methyl-hexadecanoyl, anteiso-C17) | cytosol | 2.7.8.8 | 470145.6.peg.2758 | -
anteisoheptadecanoyl-phosphatidylserine decarboxylase | H+ + Phosphatidylserine (14-methyl-hexadecanoyl, anteiso-C17) → CO2 + Phosphatidylethanolamine (14-methyl-hexadecanoyl, anteiso-C17) | cytosol | 4.1.1.65 | 470145.6.peg.2759 | -
CDP-diacylglycerol synthetase (n-C12:0) | CTP + H+ + 1,2-didodecanoyl-sn-glycerol 3-phosphate → CDP-1,2-didodecanoylglycerol + Diphosphate | cytosol | 2.7.7.41 | 470145.6.peg.3504 | -
Phosphatidylglycerol synthase (n-C12:0) | CDP-1,2-didodecanoylglycerol + Glycerol 3-phosphate → CMP + H+ + Phosphatidylglycerophosphate (didodecanoyl, n-C12:0) | cytosol | 2.7.8.5 | 470145.6.peg.1392 | -
phosphatidylglycerol phosphate phosphatase (n-C14:0) | H2O + Phosphatidylglycerophosphate (didodecanoyl, n-C12:0) → Phosphatidylglycerol (didodecanoyl, n-C12:0) + phosphate | cytosol | 3.1.3.27 | 470145.6.peg.1391 | -
Phosphatidylserine syntase (n-C12:0) | CDP-1,2-didodecanoylglycerol + L-serine → CMP + H+ + phosphatidylserine (didodecanoyl, n-C12:0) | cytosol | 2.7.8.8 | 470145.6.peg.2758 | -
Phosphatidylserine decarboxylase (n-C12:0) | H+ + phosphatidylserine (didodecanoyl, n-C12:0) → CO2 + phosphatidylethanolamine (didodecanoyl, n-C12:0) | cytosol | 4.1.1.65 | 470145.6.peg.2759 | -
1-tetradecanoyl-sn-glycerol 3-phosphate O-acyltransferase (n-C14:0) | 1-tetradecanoyl-sn-glycerol 3-phosphate + Myristoyl-ACP (n-C14:0ACP) → acyl carrier protein + 1,2-ditetradecanoyl-sn-glycerol 3-phosphate | cytosol | 2.3.1.51 | 470145.6.peg.934 | -
1-tetradec-7-enoyl-sn-glycerol 3-phosphate O-acyltransferase (n-C14:1) | 1-tetradec-7-enoyl-sn-glycerol 3-phosphate + cis-tetradec-7-enoyl-[acyl-carrier protein] (n-C14:1) → acyl carrier protein + 1,2-ditetradec-7-enoyl-sn-glycerol 3-phosphate | cytosol | 2.3.1.51 | 470145.6.peg.934 | -
CDP-diacylglycerol synthetase (n-C14:1) | CTP + H+ + 1,2-ditetradec-7-enoyl-sn-glycerol 3-phosphate → CDP-1,2-ditetradec-7-enoylglycerol + Diphosphate | cytosol | 2.7.7.41 | 470145.6.peg.3504 | -
Phosphatidylglycerol synthase (n-C14:1) | CDP-1,2-ditetradec-7-enoylglycerol + Glycerol 3-phosphate → CMP + H+ + Phosphatidylglycerophosphate (ditetradec-7-enoyl, n-C14:1) | cytosol | 2.7.8.5 | 470145.6.peg.1392 | -
phosphatidylglycerol phosphate phosphatase (n-C14:1) | H2O + Phosphatidylglycerophosphate (ditetradec-7-enoyl, n-C14:1) → Phosphatidylglycerol (ditetradec-7-enoyl, n-C14:1) + phosphate | cytosol | 3.1.3.27 | 470145.6.peg.1391 | -
Phosphatidylserine syntase (n-C14:1) | CDP-1,2-ditetradec-7-enoylglycerol + L-serine → CMP + H+ + phosphatidylserine (ditetradec-7-enoyl, n-C14:1) | cytosol | 2.7.8.8 | 470145.6.peg.2758 | -
Phosphatidylserine decarboxylase (n-C14:1) | H+ + phosphatidylserine (ditetradec-7-enoyl, n-C14:1) → CO2 + phosphatidylethanolamine (ditetradec-7-enoyl, n-C14:1) | cytosol | 4.1.1.65 | 470145.6.peg.2759 | -
1-hexadecanoyl-sn-glycerol 3-phosphate O-acyltransferase (n-C16:0) | 1-hexadecanoyl-sn-glycerol 3-phosphate + Palmitoyl-ACP (n-C16:0ACP) → acyl carrier protein + 1,2-dihexadecanoyl-sn-glycerol 3-phosphate | cytosol | 2.3.1.51 | 470145.6.peg.934 | -
1-hexadec-7-enoyl-sn-glycerol 3-phosphate O-acyltransferase (n-C16:1) | 1-hexadec-9-enoyl-sn-glycerol 3-phosphate + cis-hexadec-9-enoyl-[acyl-carrier protein] (n-C16:1) → acyl carrier protein + 1,2-dihexadec-9-enoyl-sn-glycerol 3-phosphate | cytosol | 2.3.1.51 | 470145.6.peg.934 | -
CDP-diacylglycerol synthetase (n-C16:1) | CTP + H+ + 1,2-dihexadec-9-enoyl-sn-glycerol 3-phosphate → CDP-1,2-dihexadec-9-enoylglycerol + Diphosphate | cytosol | 2.7.7.41 | 470145.6.peg.3504 | -
Phosphatidylglycerol synthase (n-C16:1) | CDP-1,2-dihexadec-9-enoylglycerol + Glycerol 3-phosphate → CMP + H+ + Phosphatidylglycerophosphate (dihexadec-9-enoyl, n-C16:1) | cytosol | 2.7.8.5 | 470145.6.peg.1392 | -
phosphatidylglycerol phosphate phosphatase (n-C16:1) | H2O + Phosphatidylglycerophosphate (dihexadec-9-enoyl, n-C16:1) → Phosphatidylglycerol (dihexadec-9-enoyl, n-C16:1) + phosphate | cytosol | 3.1.3.27 | 470145.6.peg.1391 | -
Phosphatidylserine syntase (n-C16:1) | CDP-1,2-dihexadec-9-enoylglycerol + L-serine → CMP + H+ + phosphatidylserine (dihexadec-9-enoyl, n-C16:1) | cytosol | 2.7.8.8 | 470145.6.peg.2758 | -
Phosphatidylserine decarboxylase (n-C16:1) | H+ + phosphatidylserine (dihexadec-9-enoyl, n-C16:1) → CO2 + phosphatidylethanolamine (dihexadec-9enoyl, n-C16:1) | cytosol | 4.1.1.65 | 470145.6.peg.2759 | -
1-octadecanoyl-sn-glycerol 3-phosphate O-acyltransferase (n-C18:0) | 1-octadecanoyl-sn-glycerol 3-phosphate + Octadecanoyl-ACP (n-C18:0ACP) → acyl carrier protein + 1,2-dioctadecanoyl-sn-glycerol 3-phosphate | cytosol | 2.3.1.51 | 470145.6.peg.934 | -
1-octadec-7-enoyl-sn-glycerol 3-phosphate O-acyltransferase (n-C18:1) | 1-octadec-11-enoyl-sn-glycerol 3-phosphate + cis-octadec-11-enoyl-[acyl-carrier protein] (n-C18:1) → acyl carrier protein + 1,2-dioctadec-11-enoyl-sn-glycerol 3-phosphate | cytosol | 2.3.1.51 | 470145.6.peg.934 | -
CDP-diacylglycerol synthetase (n-C18:1) | CTP + H+ + 1,2-dioctadec-11-enoyl-sn-glycerol 3-phosphate → CDP-1,2-dioctadec-11-enoylglycerol + Diphosphate | cytosol | 2.7.7.41 | 470145.6.peg.3504 | -
Phosphatidylglycerol synthase (n-C18:1) | CDP-1,2-dioctadec-11-enoylglycerol + Glycerol 3-phosphate → CMP + H+ + Phosphatidylglycerophosphate (dioctadec-11-enoyl, n-C18:1) | cytosol | 2.7.8.5 | 470145.6.peg.1392 | -
phosphatidylglycerol phosphate phosphatase (n-C18:1) | H2O + Phosphatidylglycerophosphate (dioctadec-11-enoyl, n-C18:1) → Phosphatidylglycerol (dioctadec-11-enoyl, n-C18:1) + phosphate | cytosol | 3.1.3.27 | 470145.6.peg.1391 | -
Phosphatidylserine syntase (n-C18:1) | CDP-1,2-dioctadec-11-enoylglycerol + L-serine → CMP + H+ + phosphatidylserine (dioctadec-11-enoyl, n-C18:1) | cytosol | 2.7.8.8 | 470145.6.peg.2758 | -
Phosphatidylserine decarboxylase (n-C18:1) | H+ + phosphatidylserine (dioctadec-11-enoyl, n-C18:1) → CO2 + phosphatidylethanolamine (dioctadec-11-enoyl, n-C18:1) | cytosol | 4.1.1.65 | 470145.6.peg.2759 | -
6-carboxyhexanoate-CoA ligase | ATP + CoA + Pimelate → AMP + Pimeloyl-CoA + Diphosphate | cytosol | 6.2.1.14 | - | -
diacylglycerol kinase (n-C12:0) | 1,2-Diacyl-sn-glycerol (didodecanoyl, n-C12:0) + ATP → ADP + H+ + 1,2-didodecanoyl-sn-glycerol 3-phosphate | cytosol | 2.7.1.107 | 470145.6.peg.1856 | -
diacylglycerol kinase (n-C14:0) | 1,2-Diacyl-sn-glycerol (ditetradecanoyl, n-C14:0) + ATP → ADP + H+ + 1,2-ditetradecanoyl-sn-glycerol 3-phosphate | cytosol | 2.7.1.107 | 470145.6.peg.1856 | -
diacylglycerol kinase (n-C14:1) | 1,2-Diacyl-sn-glycerol (ditetradec-7-enoyl, n-C14:1) + ATP → ADP + H+ + 1,2-ditetradec-7-enoyl-sn-glycerol 3-phosphate | cytosol | 2.7.1.107 | 470145.6.peg.1856 | -
diacylglycerol kinase (n-C16:0) | 1,2-Diacyl-sn-glycerol (dihexadecanoyl, n-C16:0) + ATP → ADP + H+ + 1,2-dihexadecanoyl-sn-glycerol 3-phosphate | cytosol | 2.7.1.107 | 470145.6.peg.1856 | -
diacylglycerol kinase (n-C16:1) | 1,2-Diacyl-sn-glycerol (dihexadec-9-enoyl, n-C16:1) + ATP → ADP + H+ + 1,2-dihexadec-9-enoyl-sn-glycerol 3-phosphate | cytosol | 2.7.1.107 | 470145.6.peg.1856 | -
diacylglycerol kinase (n-C18:0) | 1,2-Diacyl-sn-glycerol (dioctadecanoyl, n-C18:0) + ATP → ADP + H+ + 1,2-dioctadecanoyl-sn-glycerol 3-phosphate | cytosol | 2.7.1.107 | 470145.6.peg.1856 | -
diacylglycerol kinase (n-C18:1) | 1,2-Diacyl-sn-glycerol (dioctadec-11-enoyl, n-C18:1) + ATP → ADP + H+ + 1,2-dioctadec-11-enoyl-sn-glycerol 3-phosphate | cytosol | 2.7.1.107 | 470145.6.peg.1856 | -
Glycerophosphodiester Phosphodiesterase (Glycerophosphocholine) | sn-Glycero-3-phosphocholine + H2O → Choline + Glycerol 3-phosphate + H+ | cytosol | 3.1.4.2, 3.1.4.46 | 470145.6.peg.1558 | -
Glycerol-3-Phosphate Dehydrogenase (NAD) | Glycerol 3-phosphate + NAD+ ⇌ Dihydroxyacetone phosphate + H+ + NADH | cytosol | 1.1.1.94 | 470145.6.peg.1583 | -
Alkaline Phosphatase | Dihydroxyacetone phosphate + H2O → glycerone + phosphate | cytosol | 3.1.3.1 | 470145.6.peg.3273 or 470145.6.peg.834 | -
glycerol-3-phosphate dehydrogenase (NADP) | Glycerol 3-phosphate + NADP+ → Dihydroxyacetone phosphate + H+ + NADPH | cytosol | 1.1.1.94 | 470145.6.peg.1583 | -
Glycerophosphodiester phosphodiesterase (Glycerophosphoethanolamine) | sn-Glycero-3-phosphoethanolamine + H2O → Ethanolamine + Glycerol 3-phosphate + H+ | cytosol | 3.1.4.46 | 470145.6.peg.1558 | -
Glycerophosphodiester phosphodiesterase (Glycerophosphoglycerol) | Glycerophosphoglycerol + H2O → Glycerol 3-phosphate + Glycerol + H+ | cytosol | 3.1.4.46 | 470145.6.peg.1558 | -
anteisoheptadecanoyl-Diacylglycerol kinase | 1,2-Dianteisoheptadecanoyl-sn-glycerol + ATP → ADP + H+ + 1,2-dianteisoheptadecanoyl-sn-glycerol 3-phosphate (14-methyl-hexadecanoyl, anteiso-C17) | cytosol | 2.7.1.107 | 470145.6.peg.1856 | -
anteisopentadecanoyl-Diacylglycerol kinase | 1,2-Dianteisopentadecanoyl-sn-glycerol + ATP → ADP + H+ + 1,2-dianteisopentadecanoyl-sn-glycerol 3-phosphate (12-methyl-tetradecanoyl, anteiso-C15) | cytosol | 2.7.1.107 | 470145.6.peg.1856 | -
isoheptadecanoyl-Diacylglycerol kinase | 1,2-Diisoheptadecanoyl-sn-glycerol + ATP → ADP + H+ + 1,2-diisoheptadecanoyl-sn-glycerol 3-phosphate (15-methyl-hexadecanoyl, iso-C17) | cytosol | 2.7.1.107 | 470145.6.peg.1856 | -
isohexadecanoyl-Diacylglycerol kinase | 1,2-Diisohexadecanoyl-sn-glycerol + ATP → ADP + H+ + 1,2-diisohexadecanoyl-sn-glycerol 3-phosphate (14-methyl-pentadecanoyl, iso-C16) | cytosol | 2.7.1.107 | 470145.6.peg.1856 | -
isopentadecanoyl-Diacylglycerol kinase | 1,2-Diisopentadecanoyl-sn-glycerol + ATP → ADP + H+ + 1,2-diisopentadecanoyl-sn-glycerol 3-phosphate (13-methyl-tetradecanoyl, iso-C15) | cytosol | 2.7.1.107 | 470145.6.peg.1856 | -
isotetradecanoyl-Diacylglycerol kinase | 1,2-Diisotetradecanoyl-sn-glycerol + ATP → ADP + H+ + 1,2-diisotetradecanoyl-sn-glycerol 3-phosphate (12-methyl-tridecanoyl, iso-C14) | cytosol | 2.7.1.107 | 470145.6.peg.1856 | -